One subsystem of 358742.4 (emmamglass/ProbioticsAndWomensHealth), a genome-scale metabolic model of Enterocloster aldenensis: 12 reactions and 20 genes.
The model file names no subsystems; reactions are grouped by the subsystem or pathway that their identifiers have in BiGG, VMH, KEGG or MetaCyc, so a group may be only a fragment of its pathway.
Identifiers like vig:BKP57_17365 are KEGG genes, often of other species, which seem to stand in for this genome's matching genes.

- 5-Amino-6--5-phosphoribitylaminouracil + H2O => Phosphate + 4--1-D-Ribitylamino-5-aminouracil in the cytosol. 5-amino-6-(5-phosphoribitylamino)uracil phosphatase (EC 3.1.3.-, 3.1.3.104), encoded by vig:BKP57_17365 or jeo:JMA_13940 or ptl:AOT13_15145 or bcir:C2I06_06195 or bcl:ABC3962 or oih:OB2536 or pchi:PC41400_25605 or gjf:M493_03825 or tdf:H9L22_12865 or erm:EYR00_04730 or balt:CFN77_17270.
- 3-4-dihydroxy-2-butanone4-phosphate + 4--1-D-Ribitylamino-5-aminouracil => 2 H2O + Phosphate + H+ + 6-7-Dimethyl-8--1-D-ribityllumazine in the cytosol. 5-amino-6-(D-ribitylamino)uracil butanedionetransferase (EC 2.5.1.78), encoded by elim:B2M23_18170.
- 2 6-7-Dimethyl-8--1-D-ribityllumazine + H+ => Riboflavin + 4--1-D-Ribitylamino-5-aminouracil in the cytosol. 6,7-Dimethyl-8-(1-D-ribityl)lumazine:6,7-dimethyl-8-(1-D-ribityl) (EC 2.5.1.9), encoded by capr:EQM14_11405.
- ATP + Riboflavin <=> ADP + FMN in the cytosol. ATP:riboflavin 5'-phosphotransferase (EC 2.7.1.26), encoded by sbr:SY1_23010 or fpla:A4U99_08190 or lacy:A4V08_06830.
- ATP + FMN => FAD + PPi in the cytosol. ATP:FMN adenylyltransferase (EC 2.7.7.2), encoded by sbr:SY1_23010 or fpla:A4U99_08190 or lacy:A4V08_06830.
- H2O + FMN => Phosphate + H+ + Riboflavin in the cytosol. Fmn Hydrolase (EC 3.1.3.-, 3.1.3.102, 3.1.3.2), encoded by erm:EYR00_04730.
- NADP + 5-Amino-6--5-phosphoribitylaminouracil <=> NADPH + H+ + 5-Amino-6--5-phosphoribosylaminouracil in the cytosol. 5-Amino-6-(5-Phosphoribitylamino)Uracil:Nadp+ 1'-Oxidoreductase (EC 1.1.1.193), encoded by capr:EQM14_11400.
- D-Ribulose5-phosphate => Formate + H+ + 3-4-dihydroxy-2-butanone4-phosphate in the cytosol. 3,4-Dihydroxy-2-butanone 4-phosphate synthase (EC 4.1.99.12), encoded by lacy:A4V08_26245.
- 3 H2O + GTP => PPi + Formate + 3 H+ + 2,5-Diamino-6-(5'-phosphoribosylamino)-4-pyrimidineone in the cytosol. GTP 7,8-8,9-dihydrolase (diphosphate-forming) (EC 3.5.4.25), encoded by lacy:A4V08_26245 or mvs:MVIS_0797.
- 2,5-Diamino-6-(5'-phosphoribosylamino)-4-pyrimidineone + H2O + H+ => 5-Amino-6--5-phosphoribosylaminouracil + NH3 in the cytosol. 2,5-Diamino-6-hydroxy-4-(5-phosphoribosylamino)-pyrimidine 2-aminohydrolase (EC 3.5.4.26), encoded by capr:EQM14_11400.
- NADH + H+ + 2,5-Diamino-6-(5'-phosphoribosylamino)-4-pyrimidineone <=> 2,5-diamino-6-ribitylamino-4(3H)-pyrimidinone 5'-phosphate + NAD in the cytosol. 2,5-Diamino-6-(5-Phospho-D-Ribitylamino)Pyrimidin-4(3H)-One:Nad+ 1'-Oxidoreductase (EC 1.1.1.302), encoded by mev:Metev_0110.
- NADPH + H+ + 2,5-Diamino-6-(5'-phosphoribosylamino)-4-pyrimidineone <=> NADP + 2,5-diamino-6-ribitylamino-4(3H)-pyrimidinone 5'-phosphate in the cytosol. 2,5-Diamino-6-(5-Phospho-D-Ribitylamino)Pyrimidin-4(3H)-One:Nadp+ 1'-Oxidoreductase (EC 1.1.1.302), encoded by mev:Metev_0110.

Genes: capr:EQM14_11405, sbr:SY1_23010, fpla:A4U99_08190, lacy:A4V08_06830, vig:BKP57_17365, jeo:JMA_13940, ptl:AOT13_15145, bcir:C2I06_06195, bcl:ABC3962, oih:OB2536, pchi:PC41400_25605, gjf:M493_03825, tdf:H9L22_12865, erm:EYR00_04730, balt:CFN77_17270, capr:EQM14_11400, elim:B2M23_18170, mev:Metev_0110, lacy:A4V08_26245, mvs:MVIS_0797

Subsystem: Riboflavin metabolism